EMBL GEMs Mycobacterium cosmeticum DSM 44829: Alternate Carbon Metabolism
Organism: Mycobacterium cosmeticum DSM 44829
95 reactions and 127 genes.
The model file names no subsystems; reactions are grouped by the subsystem or pathway that their identifiers have in BiGG, VMH, KEGG or MetaCyc, so a group may be only a fragment of its pathway.

1. 2hh24dd hydratase (2HH24DDH1)
   H2O + 2-Hydroxyhepta-2-4-dienedioate => 2,4-Dihydroxyhept-2-enedioate  (cytosol)
   Genes: WP_036398004.1

2. 2,4-dihydroxyhept-2-ene-1,7-dioic acid aldolase (DHEDAA), EC 4.1.2.52
   2,4-Dihydroxyhept-2-enedioate => Pyruvate + Succinic semialdehyde  (cytosol)
   Genes: WP_036398003.1

3. 2-dehydro-3-deoxy-6-phosphogalactonate aldolase (DDPGALA), EC 4.1.2.55
   2-Dehydro-3-deoxy-D-galactonate 6-phosphate <=> Glyceraldehyde 3-phosphate + Pyruvate  (cytosol)

4. Tagatose-bisphosphate aldolase (TGBPA), EC 4.1.2.40
   D-Tagatose 1,6-biphosphate <=> Dihydroxyacetone phosphate + Glyceraldehyde 3-phosphate  (cytosol)
   Genes: WP_051561842.1 and WP_051561844.1

5. Rhamnulose-1-phosphate aldolase (RMPA), EC 4.1.2.19
   L-Rhamnulose 1-phosphate <=> Dihydroxyacetone phosphate + L-Lactaldehyde  (cytosol)

6. Lactaldehyde dehydrogenase (LCADi), EC 1.2.1.22
   H2O + L-Lactaldehyde + NAD+ => 2 H+ + L-Lactate + NADH  (cytosol)
   Genes: WP_036396987.1 or WP_036398795.1 or WP_036399614.1 or WP_036404103.1 or WP_036404273.1

7. Lacaldehyde reductase (S-propane-1,2-diol forming) (LCARS), EC 1.1.1.77
   H+ + L-Lactaldehyde + NADH <=> (S)-Propane-1,2-diol + NAD+  (cytosol)
   Genes: WP_036404842.1

8. Propanediol dehydratase (PPDD), EC 4.2.1.28
   (S)-Propane-1,2-diol => H2O + Propanal  (cytosol)
   Genes: WP_036401755.1 and WP_036401757.1 and WP_036401759.1

9. Aldehyde dehydrogenase (propanal, NADP) (ALDD3y)
   H2O + NADP+ + Propanal => 2 H+ + NADPH + Propionate (n-C3:0)  (cytosol)
   Genes: WP_036396987.1 or WP_036401753.1

10. Acetate-CoA ligase (ADP-forming) (ACCOAL), EC 6.2.1.13
   ATP + CoA + Propionate (n-C3:0) => ADP + Phosphate + Propanoyl-CoA  (cytosol)
   Genes: WP_036397629.1

11. 2-methylcitrate synthase (MCITS), EC 2.3.3.5
   H2O + Oxaloacetate + Propanoyl-CoA => 2-Methylcitrate + CoA + H+  (cytosol)
   Genes: WP_036402036.1

12. Methylisocitrate lyase (MCITL2), EC 4.1.3.30
   Methylisocitrate <=> Pyruvate + Succinate  (cytosol)
   Genes: WP_036396802.1 or WP_051562068.1

13. 3-hydroxycinnamate hydroxylase (3HCINNMH), EC 1.14.13.127
   3-hydroxycinnamic acid + H+ + NADH + O2 => 2,3-dihydroxicinnamic acid + H2O + NAD+  (cytosol)
   Genes: WP_036396550.1

14. 2,3-dihydroxycinnamate 1,2-dioxygenase (DHCINDO), EC 1.13.11.16
   2,3-dihydroxicinnamic acid + O2 => H+ + 2-hydroxy-6-ketononatrienedioate  (cytosol)
   Genes: WP_084172403.1

15. 2-hydroxy-6-ketononotrienedioate hydrolase (HKNTDH), EC 3.7.1.14
   H2O + 2-hydroxy-6-ketononatrienedioate => Fumarate + H+ + 2-Oxopent-4-enoate  (cytosol)
   Genes: WP_024451576.1

16. 2-oxopent-4-enoate hydratase (OP4ENH), EC 4.2.1.80
   H2O + 2-Oxopent-4-enoate => 4-Hydroxy-2-oxopentanoate  (cytosol)
   Genes: WP_024451502.1 or WP_036398004.1

17. 4-hydroxy-2-oxopentanoate aldolase (HOPNTAL), EC 4.1.3.39
   4-Hydroxy-2-oxopentanoate => Acetaldehyde + Pyruvate  (cytosol)
   Genes: WP_024451500.1 or WP_036396528.1

18. Aldehyde dehydrogenase (acetaldehyde, NAD) (ALDD2x), EC 1.2.1.5
   Acetaldehyde + H2O + NAD+ => Acetate + 2 H+ + NADH  (cytosol)
   Genes: WP_036396987.1 or WP_036398795.1 or WP_036399473.1 or WP_036401637.1 or WP_036401753.1 or WP_036402845.1 or WP_036403959.1 or WP_051560983.1 or (WP_036397525.1 and WP_036402029.1)

19. Aldehyde dehydrogenase (acetaldehyde, NADP) (ALDD2y), EC 1.2.1.5
   Acetaldehyde + H2O + NADP+ => Acetate + 2 H+ + NADPH  (cytosol)
   Genes: WP_036396987.1 or WP_036401753.1

20. 3-(3-hydroxy-phenyl)propionate hydroxylase (3HPPPNH), EC 1.14.13.127
   3-(3-hydroxy-phenyl)propionate + H+ + NADH + O2 => 3-(2,3-Dihydroxyphenyl)propanoate + H2O + NAD+  (cytosol)
   Genes: WP_036396550.1

21. 2,3-dihydroxypheylpropionate 1,2-dioxygenase (HPPPNDO), EC 1.13.11.16
   3-(2,3-Dihydroxyphenyl)propanoate + O2 => H+ + 2-Hydroxy-6-oxonona-2,4-diene-1,9-dioate  (cytosol)
   Genes: WP_084172403.1

22. 2-hydroxy-6-ketonona-2,4-dienedioic acid hydrolase (HKNDDH), EC 3.7.1.14
   H2O + 2-Hydroxy-6-oxonona-2,4-diene-1,9-dioate => H+ + 2-Oxopent-4-enoate + Succinate  (cytosol)
   Genes: WP_024451576.1

23. 5-dehydro-D-gluconate reductase (5DGLCNR), EC 1.1.1.69
   5-Dehydro-D-gluconate + H+ + NADPH <=> D-Gluconate + NADP+  (cytosol)
   Genes: WP_036397803.1 or WP_036399508.1 or WP_036402007.1 or WP_036403674.1

24. Gluconokinase (GNK), EC 2.7.1.12
   ATP + D-Gluconate => 6-Phospho-D-gluconate + ADP + H+  (cytosol)
   Genes: WP_024454884.1

25. N-acetylglucosamine-6-phosphate deacetylase (AGDC), EC 3.5.1.25
   N-Acetyl-D-glucosamine 6-phosphate + H2O => Acetate + D-Glucosamine 6-phosphate  (cytosol)
   Genes: WP_036402514.1

26. Glucosamine-6-phosphate deaminase (G6PDA), EC 3.5.99.6
   D-Glucosamine 6-phosphate + H2O => D-Fructose 6-phosphate + Ammonium  (cytosol)
   Genes: WP_036396569.1 or WP_036401893.1 or WP_036402511.1

27. Mannose-6-phosphate isomerase (MAN6PI), EC 5.3.1.8
   D-Mannose 6-phosphate <=> D-Fructose 6-phosphate  (cytosol)
   Genes: WP_024454323.1 or WP_051560962.1

28. Alcohol dehydrogenase (methanol) (ALCD1), EC 1.1.1.244
   Methanol + NAD+ <=> Formaldehyde + H+ + NADH  (cytosol)
   Genes: WP_036402850.1 or WP_084172665.1

29. Alcohol dehydrogenase (glycerol) (ALCD19), EC 1.1.1.72
   D-Glyceraldehyde + H+ + NADH <=> Glycerol + NAD+  (cytosol)
   Genes: WP_024454324.1 or WP_036404273.1

30. Glycerol kinase (GLYK), EC 2.7.1.30
   ATP + Glycerol => ADP + Glycerol 3-phosphate + H+  (cytosol)
   Genes: WP_024455537.1 or WP_036396520.1

31. Alcohol dehydrogenase (butanol) (ALCD4), EC 1.1.1, 1.1.1.-
   NAD+ + Butanol <=> Butanal + H+ + NADH  (cytosol)
   Genes: WP_024454324.1 or WP_036399614.1 or WP_084172665.1

32. Aldehyde dehydrogenase (butanal, NAD) (ALDD4)
   Butanal + H2O + NAD+ => Butyrate (n-C4:0) + 2 H+ + NADH  (cytosol)
   Genes: WP_036398795.1

33. Aldehyde dehydrogenase (phenylacetaldehyde, NAD) (ALDD19xr), EC 1.2.1.5
   H2O + NAD+ + Phenylacetaldehyde <=> 2 H+ + NADH + Phenylacetic acid  (cytosol)
   Genes: WP_036398002.1 or WP_036403018.1

34. Allantoate amidohydrolase (ALLTAMH), EC 3.5.3.9
   Allantoate + 2 H+ + 2 H2O => CO2 + 2 Ammonium + (-)-Ureidoglycolate  (cytosol)
   Genes: WP_051561286.1

35. L-arabinose isomerase (ARAI), EC 5.3.1.4
   L-Arabinose <=> L-Ribulose  (cytosol)
   Genes: WP_036397306.1

36. L-ribulokinase (L-ribulose) (RBK_L1), EC 2.7.1.16
   ATP + L-Ribulose => ADP + H+ + L-Ribulose 5-phosphate  (cytosol)
   Genes: WP_024453198.1 or WP_036402317.1

37. L-ribulose-phosphate 4-epimerase (RBP4E), EC 5.1.3.4
   L-Ribulose 5-phosphate <=> D-Xylulose 5-phosphate  (cytosol)
   Genes: WP_036397307.1 or WP_036403488.1

38. Arginine deiminase (ARGDr), EC 3.5.3.6
   L-Arginine + H2O => L-Citrulline + Ammonium  (cytosol)
   Genes: WP_024453849.1 or WP_036398740.1 or WP_036403376.1

39. 6-phospho-beta-glucosidase (BGLA1)
   H2O + 6pgg c => D-Glucose 6-phosphate + D-Glucose  (cytosol)
   Genes: WP_036396570.1

40. Phosphoglucomutase (PGMT), EC 5.4.2.5
   D-Glucose 1-phosphate <=> D-Glucose 6-phosphate  (cytosol)
   Genes: WP_036402552.1

41. Alpha,alpha-trehalose-phosphate synthase (UDP-forming) (TRE6PS), EC 2.4.1.15
   D-Glucose 6-phosphate + UDPglucose => H+ + Alpha,alpha'-Trehalose 6-phosphate + UDP  (cytosol)
   Genes: WP_051561503.1

42. Trehalose-phosphatase (TRE6PP), EC 3.1.3.12
   H2O + Alpha,alpha'-Trehalose 6-phosphate => Phosphate + Trehalose  (cytosol)

43. Maltose trehalose isomerase (MTI), EC 5.4.99.16
   Trehalose <=> Maltose  (cytosol)
   Genes: WP_036397885.1

44. Amylomaltase (maltotriose) (AMALT1), EC 2.4.1.25
   Maltose + Maltotriose => D-Glucose + Maltotetraose  (cytosol)
   Genes: WP_036395728.1

45. Xylose isomerase (XYLI2), EC 5.3.1.5
   D-Glucose <=> D-Fructose  (cytosol)
   Genes: WP_036398050.1

46. Hexokinase (D-fructose:ATP) (HEX7), EC 2.7.1.4
   ATP + D-Fructose => ADP + D-Fructose 6-phosphate + H+  (cytosol)
   Genes: WP_036400140.1

47. Amylomaltase (maltotetraose) (AMALT2), EC 2.4.1.25
   Maltose + Maltotetraose => D-Glucose + Maltopentaose  (cytosol)
   Genes: WP_036395728.1

48. Amylomaltase (maltopentaose) (AMALT3), EC 2.4.1.25
   Maltose + Maltopentaose => D-Glucose + Maltohexaose  (cytosol)
   Genes: WP_036395728.1

49. Amylomaltase (maltohexaose) (AMALT4), EC 2.4.1.25
   Maltose + Maltohexaose => D-Glucose + Maltoheptaose  (cytosol)
   Genes: WP_036395728.1

50. Maltodextrin glucosidase (maltoheptaose) (MLTG5), EC 3.2.1.20
   H2O + Maltoheptaose => D-Glucose + Maltohexaose  (cytosol)
   Genes: WP_036395611.1

51. Maltodextrin glucosidase (maltohexaose) (MLTG4), EC 3.2.1.20
   H2O + Maltohexaose => D-Glucose + Maltopentaose  (cytosol)
   Genes: WP_036395611.1

52. Maltodextrin glucosidase (maltopentaose) (MLTG3), EC 3.2.1.74
   H2O + Maltopentaose => D-Glucose + Maltotetraose  (cytosol)
   Genes: WP_036395611.1

53. Maltodextrin glucosidase (maltotetraose) (MLTG2)
   H2O + Maltotetraose => D-Glucose + Maltotriose  (cytosol)
   Genes: WP_036395611.1

54. Maltodextrin glucosidase (maltotriose) (MLTG1), EC 3.2.1.20
   H2O + Maltotriose => D-Glucose + Maltose  (cytosol)
   Genes: WP_036395611.1

55. 3,5-cyclic-nucleotide phosphodiesterase (CDGUNPD)
   H2O + Cyclic diguanosine monophosphate => H+ + 5-Phosphoguanylyl(3->5)guanosine  (cytosol)
   Genes: WP_024453534.1 or WP_024453738.1 or WP_036396403.1 or WP_036397723.1 or WP_036404440.1 or WP_051561723.1 or WP_084172769.1

56. Deoxyribokinase (DRBK), EC 2.7.1.15
   ATP + Deoxyribose => 2-Deoxy-D-ribose 5-phosphate + ADP + H+  (cytosol)
   Genes: WP_036396572.1

57. Deoxyribose-phosphate aldolase (DRPA), EC 4.1.2.4
   2-Deoxy-D-ribose 5-phosphate => Acetaldehyde + Glyceraldehyde 3-phosphate  (cytosol)
   Genes: WP_036403055.1

58. Formyl-CoA Transferase (FORCT), EC 2.8.3.16
   Formyl-CoA + Oxalate <=> Formate + Oxalyl-CoA  (cytosol)
   Genes: WP_036400650.1 or WP_051561454.1

59. Fructose-1-phosphate kinase (FRUK), EC 2.7.1.56
   ATP + D-Fructose 1-phosphate => ADP + D-Fructose 1,6-bisphosphate + H+  (cytosol)
   Genes: WP_036399455.1

60. Galactonate dehydratase (GALCTND), EC 4.2.1.6
   D-Galactonate => 2-Dehydro-3-deoxy-D-galactonate + H2O  (cytosol)
   Genes: WP_036397352.1 or WP_036402133.1

61. 2-dehydro-3-deoxygalactonokinase (DDGALK), EC 2.7.1.58
   2-Dehydro-3-deoxy-D-galactonate + ATP => 2-Dehydro-3-deoxy-D-galactonate 6-phosphate + ADP + H+  (cytosol)

62. A-galactosidase (melibiose) (GALS3), EC 3.2.1.22
   H2O + Melibiose => D-Galactose + D-Glucose  (cytosol)
   Genes: WP_036395611.1 or WP_036401899.1

63. Galactokinase (GALKr), EC 2.7.1.6
   ATP + D-Galactose <=> ADP + Alpha-D-Galactose 1-phosphate + H+  (cytosol)
   Genes: WP_051561499.1

64. Glucarate dehydratase (GLCRD), EC 4.2.1.40
   D-Glucarate => 5-Dehydro-4-deoxy-D-glucarate + H2O  (cytosol)
   Genes: WP_036397678.1 or WP_036397687.1

65. 5-dehydro-4-deoxyglucarate aldolase (GLCRAL), EC 4.1.2.20
   5-Dehydro-4-deoxy-D-glucarate => 2-Hydroxy-3-oxopropanoate + Pyruvate  (cytosol)
   Genes: WP_036399411.1

66. Hydroxypyruvate isomerase (HPYRI), EC 5.3.1.22
   Hydroxypyruvate <=> 2-Hydroxy-3-oxopropanoate  (cytosol)
   Genes: WP_036400762.1 or WP_036402565.1

67. Tartronate semialdehyde reductase (TRSARr), EC 1.1.1.60
   2-Hydroxy-3-oxopropanoate + H+ + NADH <=> (R)-Glycerate + NAD+  (cytosol)
   Genes: WP_036396502.1 or WP_084172483.1

68. Galactitol-1-phosphate dehydrogenase (GLTPD), EC 1.1.1.251, 1.1.1.
   Galactitol 1-phosphate + NAD+ <=> H+ + NADH + D-Tagatose 6-phosphate  (cytosol)
   Genes: WP_024454070.1 or WP_024455191.1

69. Phosphofructokinase (PFK_2), EC 2.7.1.56
   ATP + D-Tagatose 6-phosphate => ADP + H+ + D-Tagatose 1,6-biphosphate  (cytosol)
   Genes: WP_051561842.1 and WP_051561844.1

70. Glucuronate isomerase (D-glucuronate) (GUI1), EC 5.3.1.12
   D-Glucuronate <=> D-Fructuronate  (cytosol)

71. Mannonate oxidoreductase (MANAO), EC 1.1.1.57
   D-Mannonate + NAD+ <=> D-Fructuronate + H+ + NADH  (cytosol)
   Genes: WP_024454337.1

72. Hydroxypyruvate reductase (NADH) (HPYRRx), EC 1.1.1.81
   H+ + Hydroxypyruvate + NADH => (R)-Glycerate + NAD+  (cytosol)
   Genes: WP_036400821.1

73. L-idonate 5-dehydrogenase (IDOND), EC 1.1.1.366
   5-Dehydro-D-gluconate + H+ + NADH <=> L-Idonate + NAD+  (cytosol)
   Genes: WP_024454338.1

74. L-indonate 5-dehydrogenase (NADP) (IDOND2), EC 1.1.1.264
   5-Dehydro-D-gluconate + H+ + NADPH => L-Idonate + NADP+  (cytosol)
   Genes: WP_024454338.1

75. Ketoinositol reductase (INOSR)
   Myo-Inositol + NADP+ <=> H+ + NADPH + 2-Inosose  (cytosol)
   Genes: WP_024452283.1

76. B-galactosidase (LACZpp), EC 3.2.1.23
   H2O + Lactose => D-Galactose + D-Glucose  (periplasm)

77. Methylmalonyl-CoA mutase (MMM2), EC 5.4.99.2
   Succinyl-CoA => (R)-Methylmalonyl-CoA  (cytosol)
   Genes: WP_051561811.1 or (WP_024452150.1 and WP_036396563.1) or (WP_024453951.1 and WP_081664476.1)

78. Methylmalonyl-CoA epimerase (MME), EC 5.1.99.1
   (R)-Methylmalonyl-CoA <=> (S)-Methylmalonyl-CoA  (cytosol)
   Genes: WP_024452074.1 or WP_036398840.1

79. D-mannonate hydrolyase (MNNH), EC 4.2.1.8
   D-Mannonate => 2-Dehydro-3-deoxy-D-gluconate + H2O  (cytosol)

80. 2-dehydro-3-deoxygluconokinase (DDGLK), EC 2.7.1.45
   2-Dehydro-3-deoxy-D-gluconate + ATP => 2-Dehydro-3-deoxy-D-gluconate 6-phosphate + ADP + H+  (cytosol)
   Genes: WP_051562155.1

81. Phosphoglycolate phosphatase (PGLYCP), EC 3.1.3.18
   2-Phosphoglycolate + H2O => Glycolate + Phosphate  (cytosol)
   Genes: WP_024450338.1 or WP_036398550.1 or WP_036400172.1 or WP_036400421.1 or WP_036400688.1 or WP_051251989.1

82. Glycolate oxidase (GLYCTO2)
   Glycolate + Ubiquinone-8 => Glyoxylate + Ubiquinol-8  (cytosol)
   Genes: WP_036395980.1

83. Glycolate oxidase (GLYCTO3)
   Glycolate + Menaquinone 8 => Glyoxylate + Menaquinol 8  (cytosol)
   Genes: WP_036395980.1

84. Glycolate oxidase (GLYCTO4)
   2-Demethylmenaquinone 8 + Glycolate => 2-Demethylmenaquinol 8 + Glyoxylate  (cytosol)
   Genes: WP_036395980.1

85. Phosphomannomutase (PMANM), EC 5.4.2.8
   D-Mannose 1-phosphate <=> D-Mannose 6-phosphate  (cytosol)
   Genes: WP_024454321.1 or WP_036404229.1 or WP_084172662.1

86. Mannose 6-phosphate phosphatase (MN6PP)
   H2O + D-Mannose 6-phosphate => D-Mannose + Phosphate  (cytosol)
   Genes: WP_036395827.1

87. Hexokinase (D-mannose:ATP) (HEX4), EC 2.7.1.7
   ATP + D-Mannose => ADP + H+ + D-Mannose 6-phosphate  (cytosol)

88. Ribokinase (RBK), EC 2.7.1.15
   ATP + D-Ribose => ADP + H+ + Alpha-D-Ribose 5-phosphate  (cytosol)
   Genes: WP_036396334.1 or WP_036396572.1 or WP_036398044.1 or WP_036400552.1

89. L-rhamnose isomerase (RMI), EC 5.3.1.14
   L-Rhamnose <=> L-Rhamnulose  (cytosol)
   Genes: WP_036403585.1

90. Rhamnulokinase (RMK), EC 2.7.1.5
   ATP + L-Rhamnulose => ADP + H+ + L-Rhamnulose 1-phosphate  (cytosol)

91. Taurine dioxygenase (TAUDO), EC 1.14.11.17
   2-Oxoglutarate + O2 + Taurine => Aminoacetaldehyde + CO2 + H+ + Sulfite + Succinate  (cytosol)
   Genes: WP_036401839.1

92. UDPglucose 4-epimerase (UDPG4E), EC 5.1.3.2
   UDPglucose <=> UDPgalactose  (cytosol)
   Genes: WP_036396580.1 or WP_036397697.1 or WP_036400690.1 or WP_036401196.1 or WP_036401292.1 or WP_036404918.1 or WP_051561504.1

93. 3-methyl-2-oxopentanoate dehydrogenase (ferredoxin) (VOR3b)
   (S)-3-Methyl-2-oxopentanoate + CoA + Ferredoxin (oxidized form 4:2) <=> CO2 + H+ + 2-Methylbutanoyl-CoA + Ferredoxin (reduced form 4:2)  (cytosol)

94. Xylose isomerase (XYLI1), EC 5.3.1.5
   D-Xylose <=> D-Xylulose  (cytosol)
   Genes: WP_036398050.1

95. Xylulokinase (XYLK), EC 2.7.1.17
   ATP + D-Xylulose => ADP + H+ + D-Xylulose 5-phosphate  (cytosol)
   Genes: WP_036401047.1 or WP_036402317.1